# Brassinosteroid biosynthesis - Papaver somniferum (opium poppy)
KEGG pathway psom00905
Organism: Papaver somniferum (opium poppy) (Eukaryotes > Plants > Eudicots > Poppy family)
Projected from a reference pathway through KEGG orthologs, so not all of it need apply to this organism.
Class: Metabolism > Metabolism of terpenoids and polyketides

Brassinosteroids are a group of plant steroid hormones that regulate growth and development. More than fifty naturally occurring brassinosteroids have been identified in a wide range of plant species. The most abundant and widely occurring brassinosteroids are C28 steroids, and among them brassinolide (BL) is the most biologically active. Plants have multiple pathways for biosynthesis of BL, which are derived from the steroid biosynthetic pathway. Two pathways from campestanol to castasterone (CS), C6 oxidation and the late-C6 oxidation pathways, operate in many plants. Another branching pathway, the early-C22 oxidation pathway, was demonstrated using a brassinosteroid-deficient mutant of Arabidopsis thaliana. Recently, a new shortcut pathway from campesterol to 6-deoxotyphasterol was demonstrated by a functional analysis of cytochrome P450 monooxygenases responsible for brassinosteroid biosynthesis. Thus, at least four pathways are involved in the biosynthesis of CS, and CS is further metabolized to BL by lactonization of the B ring.

Castasterone biosynthesis, plants, campesterol => castasterone (module M00371, complete in this genome)
1) Campesterol => 22alpha-Hydroxy-campesterol. Campesterol + Oxygen + [Reduced NADPH---hemoprotein reductase] <=> 22alpha-Hydroxy-campesterol + [Oxidized NADPH---hemoprotein reductase] + H2O (R07445, EC 1.14.14.178). Catalysed by steroid 22S-hydroxylase: 113289235, 113293814; steroid 22S-hydroxylase: 113273094, 113285824, 113301538.
2) 22alpha-Hydroxy-campesterol => (22S)-22-Hydroxycampest-4-en-3-one. 22alpha-Hydroxy-campesterol + [Reduced NADPH---hemoprotein reductase] + Oxygen <=> (22S)-22-Hydroxycampest-4-en-3-one + [Oxidized NADPH---hemoprotein reductase] + 2 H2O (R07446, EC 1.14.19.79). Catalysed by 3beta,22alpha-dihydroxysteroid 3-dehydrogenase: 113313306, 113314280, 113338994, 113323522.
3) (22S)-22-Hydroxycampest-4-en-3-one => 22alpha-Hydroxy-5alpha-campestan-3-one. (22S)-22-Hydroxycampest-4-en-3-one + NADPH + H+ <=> 22alpha-Hydroxy-5alpha-campestan-3-one + NADP+ (R07447, EC 1.3.1.22). Catalysed by steroid 5-alpha-reductase: 113296572, 113319327.
4) 22alpha-Hydroxy-5alpha-campestan-3-one => 3-Dehydro-6-deoxoteasterone. 22alpha-Hydroxy-5alpha-campestan-3-one + [Reduced NADPH---hemoprotein reductase] + Oxygen <=> 3-Dehydro-6-deoxoteasterone + [Oxidized NADPH---hemoprotein reductase] + H2O (R07791, EC 1.14.14.147). Catalysed by 3-epi-6-deoxocathasterone 23-monooxygenase: 113288714, 113288788; 3-epi-6-deoxocathasterone 23-monooxygenase: 113347873, 113349511.
5) 3-Dehydro-6-deoxoteasterone <=> 6-Deoxotyphasterol. Reaction R07473. No gene is listed for this step.
6) 6-Deoxotyphasterol => 6-Deoxocastasterone. 6-Deoxotyphasterol + NADPH + H+ + Oxygen <=> 6-Deoxocastasterone + NADP+ + H2O (R07474, EC 1.14.-.-). Catalysed by typhasterol/6-deoxotyphasterol 2alpha-hydroxylase: 113340293, 113326545.
7) 6-Deoxocastasterone => 6alpha-Hydroxycastasterone. 6-Deoxocastasterone + Oxygen + [Reduced NADPH---hemoprotein reductase] <=> 6alpha-Hydroxycastasterone + H2O + [Oxidized NADPH---hemoprotein reductase] (R07450, EC 1.14.14.179). Catalysed by brassinosteroid 6-oxygenase: 113275767, 113281843.
8) 6alpha-Hydroxycastasterone => Castasterone. 6alpha-Hydroxycastasterone + Oxygen + [Reduced NADPH---hemoprotein reductase] <=> Castasterone + 2 H2O + [Oxidized NADPH---hemoprotein reductase] (R07451, EC 1.14.14.179). Catalysed by brassinosteroid 6-oxygenase: 113275767, 113281843.

Further reactions
* Campest-4-en-3-one => 5alpha-Campestan-3-one. Campest-4-en-3-one + NADPH + H+ <=> 5alpha-Campestan-3-one + NADP+ (R07429, EC 1.3.1.22). Catalysed by steroid 5-alpha-reductase: 113296572, 113319327.
* 5alpha-Campestan-3-one => 22alpha-Hydroxy-5alpha-campestan-3-one. 5alpha-Campestan-3-one + Oxygen + [Reduced NADPH---hemoprotein reductase] <=> 22alpha-Hydroxy-5alpha-campestan-3-one + [Oxidized NADPH---hemoprotein reductase] + H2O (R07453, EC 1.14.14.178). Catalysed by steroid 22S-hydroxylase: 113289235, 113293814; steroid 22S-hydroxylase: 113273094, 113285824, 113301538.
* 6-Deoxocathasterone => 6-Deoxoteasterone. 6-Deoxocathasterone + Oxygen <=> 6-Deoxoteasterone + H2O (R07448, EC 1.14.-.-). Catalysed by 3-epi-6-deoxocathasterone 23-monooxygenase: 113288714, 113288788; 3-epi-6-deoxocathasterone 23-monooxygenase: 113347873, 113349511.
* 3-Dehydro-6-deoxoteasterone => 3-Dehydroteasterone. 3-Dehydro-6-deoxoteasterone + 2 Oxygen + 2 [Reduced NADPH---hemoprotein reductase] <=> 3-Dehydroteasterone + 3 H2O + 2 [Oxidized NADPH---hemoprotein reductase] (R07457, EC 1.14.14.179). Catalysed by brassinosteroid 6-oxygenase: 113275767, 113281843.
* Typhasterol => Castasterone. Typhasterol + NADPH + H+ + Oxygen <=> Castasterone + NADP+ + H2O (R07470, EC 1.14.-.-). Catalysed by typhasterol/6-deoxotyphasterol 2alpha-hydroxylase: 113340293, 113326545.
* Brassinolide <=> 26-Hydroxybrassinolide (R09762, EC 1.14.-.-). Catalysed by PHYB activation tagged suppressor 1: 113340824, 113355685.
* Castasterone <=> 26-Hydroxycastasterone (R09761, EC 1.14.-.-). Catalysed by PHYB activation tagged suppressor 1: 113340824, 113355685.
* 6-Deoxoteasterone => Teasterone. 6-Deoxoteasterone + 2 Oxygen + 2 [Reduced NADPH---hemoprotein reductase] <=> Teasterone + 3 H2O + 2 [Oxidized NADPH---hemoprotein reductase] (R07455, EC 1.14.14.179). Catalysed by brassinosteroid 6-oxygenase: 113275767, 113281843.
* 6-Deoxoteasterone <=> 3-Dehydro-6-deoxoteasterone. 6-Deoxoteasterone + [Reduced NADPH---hemoprotein reductase] + Oxygen <=> 3-Dehydro-6-deoxoteasterone + [Oxidized NADPH---hemoprotein reductase] + 2 H2O (R12965, EC 1.14.19.79). Catalysed by 3beta,22alpha-dihydroxysteroid 3-dehydrogenase: 113313306, 113314280, 113338994, 113323522.
* 3-epi-6-Deoxocathasterone => 6-Deoxotyphasterol. 3-epi-6-Deoxocathasterone + [Reduced NADPH---hemoprotein reductase] + Oxygen <=> 6-Deoxotyphasterol + [Oxidized NADPH---hemoprotein reductase] + H2O (R07792, EC 1.14.14.147). Catalysed by 3-epi-6-deoxocathasterone 23-monooxygenase: 113288714, 113288788; 3-epi-6-deoxocathasterone 23-monooxygenase: 113347873, 113349511.
* 6-Deoxotyphasterol => Typhasterol. 6-Deoxotyphasterol + 2 Oxygen + 2 [Reduced NADPH---hemoprotein reductase] <=> Typhasterol + 3 H2O + 2 [Oxidized NADPH---hemoprotein reductase] (R07458, EC 1.14.14.179). Catalysed by brassinosteroid 6-oxygenase: 113275767, 113281843.
* Campestanol => 6-Deoxocathasterone. Campestanol + Oxygen + [Reduced NADPH---hemoprotein reductase] <=> 6-Deoxocathasterone + [Oxidized NADPH---hemoprotein reductase] + H2O (R07454, EC 1.14.14.178). Catalysed by steroid 22S-hydroxylase: 113289235, 113293814; steroid 22S-hydroxylase: 113273094, 113285824, 113301538.
* 6-Oxocampestanol => Cathasterone. 6-Oxocampestanol + Oxygen + NADPH <=> Cathasterone + NADP+ + H2O (R07430, EC 1.14.13.-). Catalysed by steroid 22S-hydroxylase: 113289235, 113293814.
* Cathasterone => Teasterone. Cathasterone + Oxygen + Reduced acceptor <=> Teasterone + H2O + Acceptor (R07431, EC 1.14.-.-). Catalysed by 3-epi-6-deoxocathasterone 23-monooxygenase: 113288714, 113288788; 3-epi-6-deoxocathasterone 23-monooxygenase: 113347873, 113349511.
* Campest-4-en-3-one => (22S)-22-Hydroxycampest-4-en-3-one. Campest-4-en-3-one + Oxygen + [Reduced NADPH---hemoprotein reductase] <=> (22S)-22-Hydroxycampest-4-en-3-one + [Oxidized NADPH---hemoprotein reductase] + H2O (R07452, EC 1.14.14.178). Catalysed by steroid 22S-hydroxylase: 113289235, 113293814; steroid 22S-hydroxylase: 113273094, 113285824, 113301538.
* (22S)-22-Hydroxycampest-4-en-3-one => (22R,23R)-22,23-Dihydroxy-campest-4-en-3-one. (22S)-22-Hydroxycampest-4-en-3-one + [Reduced NADPH---hemoprotein reductase] + Oxygen <=> (22R,23R)-22,23-Dihydroxy-campest-4-en-3-one + [Oxidized NADPH---hemoprotein reductase] + H2O (R07787, EC 1.14.14.147). Catalysed by 3-epi-6-deoxocathasterone 23-monooxygenase: 113288714, 113288788; 3-epi-6-deoxocathasterone 23-monooxygenase: 113347873, 113349511.
* 22alpha-Hydroxy-campesterol => (22R,23R)-22,23-Dihydroxycampesterol. 22alpha-Hydroxy-campesterol + [Reduced NADPH---hemoprotein reductase] + Oxygen <=> (22R,23R)-22,23-Dihydroxycampesterol + [Oxidized NADPH---hemoprotein reductase] + H2O (R07786, EC 1.14.14.147). Catalysed by 3-epi-6-deoxocathasterone 23-monooxygenase: 113288714, 113288788; 3-epi-6-deoxocathasterone 23-monooxygenase: 113347873, 113349511.

Compounds on the reference map, across all species
Campesterol; Brassinolide; Campest-4-en-3beta-ol; Campest-4-en-3-one; 5alpha-Campestan-3-one; Campestanol; 6alpha-Hydroxycampestanol; 6-Oxocampestanol; Cathasterone; Teasterone; 3-Dehydroteasterone; Typhasterol; Castasterone; 22alpha-Hydroxy-campesterol; (22S)-22-Hydroxycampest-4-en-3-one; 22alpha-Hydroxy-5alpha-campestan-3-one; 6-Deoxocathasterone; 6-Deoxoteasterone; 3-Dehydro-6-deoxoteasterone; 6-Deoxotyphasterol; 6-Deoxocastasterone; 6alpha-Hydroxycastasterone; 3-epi-6-Deoxocathasterone; (22R,23R)-22,23-Dihydroxycampesterol; (22R,23R)-22,23-Dihydroxy-campest-4-en-3-one; 7-Oxateasterone; 7-Oxatyphasterol; 26-Hydroxycastasterone; 26-Hydroxybrassinolide

Modules complete in this genome
* Castasterone biosynthesis, plants, campesterol => castasterone (M00371)

Related pathways
* Steroid biosynthesis
